Organism: Bartonella birtlesii LL-WM9. Proteins placed by automatic annotation (unreviewed entries).

Sub-pathway: isopentenyl diphosphate from 1-deoxy-D-xylulose 5-phosphate
Step 3 of 6: 4-(cytidine 5'-diphospho)-2-C-methyl-D-erythritol kinase (EC 2.7.1.148). Genes: ispE (ME7_00247, J0PZV2)
  4-CDP-2-C-methyl-D-erythritol + ATP = 4-CDP-2-C-methyl-D-erythritol 2-phosphate + ADP + H(+) [RHEA:18437]
Step 4 of 6: 2-C-methyl-D-erythritol 2,4-cyclodiphosphate synthase (EC 4.6.1.12); 2-C-methyl-D-erythritol 4-phosphate cytidylyltransferase (EC 2.7.7.60). Genes: ispDF (ME7_00404, J0YU44)
  4-CDP-2-C-methyl-D-erythritol 2-phosphate = 2-C-methyl-D-erythritol 2,4-cyclic diphosphate + CMP [RHEA:23864]
  2-C-methyl-D-erythritol 4-phosphate + CTP + H(+) = 4-CDP-2-C-methyl-D-erythritol + diphosphate [RHEA:13429]
Step 5 of 6: (E)-4-hydroxy-3-methylbut-2-enyl-diphosphate synthase (flavodoxin) (EC 1.17.7.3). Genes: ispG (ME7_00920, J0PUW0)
  (2E)-4-hydroxy-3-methylbut-2-enyl diphosphate + oxidized [flavodoxin] + H2O + 2 H(+) = 2-C-methyl-D-erythritol 2,4-cyclic diphosphate + reduced [flavodoxin] [RHEA:43604]
Step 6 of 6: 4-hydroxy-3-methylbut-2-enyl diphosphate reductase (EC 1.17.7.4). Genes: ispH (ME7_00266, J1J3M5)
  isopentenyl diphosphate + 2 oxidized [2Fe-2S]-[ferredoxin] + H2O = (2E)-4-hydroxy-3-methylbut-2-enyl diphosphate + 2 reduced [2Fe-2S]-[ferredoxin] + 2 H(+) [RHEA:24488]
  dimethylallyl diphosphate + 2 oxidized [2Fe-2S]-[ferredoxin] + H2O = (2E)-4-hydroxy-3-methylbut-2-enyl diphosphate + 2 reduced [2Fe-2S]-[ferredoxin] + 2 H(+) [RHEA:24825]

Pathway: isopentenyl diphosphate biosynthesis via DXP pathway (isoprenoid biosynthesis) in Bartonella birtlesii LL-WM9.
